# Pyruvate metabolism - Ureibacillus thermophilus
KEGG pathway uth00620
Organism: Ureibacillus thermophilus (Prokaryotes > Bacteria > Bacilli > Ureibacillus)
Genes are placed on KEGG's reference pathway by orthology. The organism may not use every step.
Class: Metabolism > Carbohydrate metabolism

Pyruvate oxidation, pyruvate => acetyl-CoA (module M00307, complete in this genome):
Step 1: Pyruvate + Thiamin diphosphate => 2-(alpha-Hydroxyethyl)thiamine diphosphate. Pyruvate + Thiamin diphosphate <=> 2-(alpha-Hydroxyethyl)thiamine diphosphate + CO2 (R00014, EC 1.2.4.1). Catalysed by pyruvate dehydrogenase E1 component subunit alpha: pdhA (DKZ56_06230); pyruvate dehydrogenase E1 component subunit beta: DKZ56_06235.
Step 2: 2-(alpha-Hydroxyethyl)thiamine diphosphate + Enzyme N6-(lipoyl)lysine <=> [Dihydrolipoyllysine-residue acetyltransferase] S-acetyldihydrolipoyllysine + Thiamin diphosphate (R03270, EC 1.2.4.1). Catalysed by pyruvate dehydrogenase E1 component subunit alpha: pdhA; pyruvate dehydrogenase E1 component subunit beta: DKZ56_06235.
Step 3: [Dihydrolipoyllysine-residue acetyltransferase] S-acetyldihydrolipoyllysine <=> Acetyl-CoA + Enzyme N6-(dihydrolipoyl)lysine. Acetyl-CoA + Enzyme N6-(dihydrolipoyl)lysine <=> CoA + [Dihydrolipoyllysine-residue acetyltransferase] S-acetyldihydrolipoyllysine (R02569, EC 2.3.1.12). Catalysed by pyruvate dehydrogenase E2 component (dihydrolipoyllysine-residue acetyltransferase): DKZ56_04270, DKZ56_06240.
Alternative to steps 1-3: Pyruvate => Acetyl-CoA. Pyruvate + CoA + NAD+ <=> Acetyl-CoA + CO2 + NADH + H+ (R00209, EC 1.2.1.104). Catalysed by pyruvate dehydrogenase E1 component subunit alpha: pdhA; pyruvate dehydrogenase E1 component subunit beta: DKZ56_06235; dihydrolipoyl dehydrogenase: lpdA (DKZ56_04285), lpdA (DKZ56_06245), lpdA (DKZ56_08375), lpdA (DKZ56_09625); pyruvate dehydrogenase E2 component (dihydrolipoyllysine-residue acetyltransferase): DKZ56_04270, DKZ56_06240. Alternatively: 2 Reduced ferredoxin + Acetyl-CoA + CO2 + 2 H+ <=> 2 Oxidized ferredoxin + Pyruvate + CoA (R01196, EC 1.2.7.11). Catalysed by 2-oxoglutarate/2-oxoacid ferredoxin oxidoreductase subunit alpha: DKZ56_07425; 2-oxoglutarate/2-oxoacid ferredoxin oxidoreductase subunit beta: DKZ56_07430.
Step 4: Enzyme N6-(dihydrolipoyl)lysine <=> Enzyme N6-(lipoyl)lysine. Enzyme N6-(dihydrolipoyl)lysine + NAD+ <=> Enzyme N6-(lipoyl)lysine + NADH + H+ (R07618, EC 1.8.1.4). Catalysed by dihydrolipoyl dehydrogenase: lpdA.

Further reactions:
Oxaloacetate <=> (S)-Malate. (S)-Malate + NAD+ <=> Oxaloacetate + NADH + H+ (R00342, EC 1.1.1.37). Catalysed by malate dehydrogenase: mdh (DKZ56_11915).
Phosphoenolpyruvate => Pyruvate. ATP + Pyruvate <=> ADP + Phosphoenolpyruvate (R00200, EC 2.7.1.40). Catalysed by pyruvate kinase: pyk (DKZ56_11940).
Acetyl phosphate => Acetate. Acetyl phosphate + H2O <=> Acetate + Orthophosphate (R00317, EC 3.6.1.7). Catalysed by acylphosphatase: DKZ56_09180.
Acetate <=> Acetyl adenylate. ATP + Acetate <=> Diphosphate + Acetyl adenylate (R00316, EC 6.2.1.1). Catalysed by acetyl-CoA synthetase: DKZ56_12030, acsA (DKZ56_12155).
Acetyl adenylate <=> Acetyl-CoA. Acetyl adenylate + CoA <=> AMP + Acetyl-CoA (R00236, EC 6.2.1.1). Catalysed by acetyl-CoA synthetase: DKZ56_12030, acsA.
Acetyl-CoA => Acetoacetyl-CoA. 2 Acetyl-CoA <=> CoA + Acetoacetyl-CoA (R00238, EC 2.3.1.9). Catalysed by acetyl-CoA C-acetyltransferase: DKZ56_04735, DKZ56_07765, DKZ56_11165.
Acetyl-CoA => (S)-Malate. (S)-Malate + CoA <=> Acetyl-CoA + H2O + Glyoxylate (R00472, EC 2.3.3.9). Catalysed by malate synthase: DKZ56_03020.
(S)-Malate <=> Pyruvate. (S)-Malate + NAD+ <=> Pyruvate + CO2 + NADH + H+ (R00214, EC 1.1.1.38). Catalysed by malate dehydrogenase (oxaloacetate-decarboxylating): DKZ56_08485.
Pyruvate => Oxaloacetate. ATP + Pyruvate + HCO3- <=> ADP + Orthophosphate + Oxaloacetate (R00344, EC 6.4.1.1). Catalysed by pyruvate carboxylase: pyc (DKZ56_02635), pyc (DKZ56_06415).
Acetate <=> Acetyl-CoA. Succinyl-CoA + Acetate <=> Acetyl-CoA + Succinate (R10343, EC 2.8.3.18). Catalysed by succinyl-CoA:acetate CoA-transferase: DKZ56_00990, DKZ56_03890.
Acetyl-CoA => Malonyl-CoA. ATP + Acetyl-CoA + HCO3- <=> ADP + Orthophosphate + Malonyl-CoA (R00742, EC 6.4.1.2). Catalysed by acetyl-CoA carboxylase, biotin carboxylase subunit: DKZ56_09030, accC (DKZ56_09530); acetyl-CoA carboxylase carboxyl transferase subunit alpha: accA (DKZ56_11950); acetyl-CoA carboxylase carboxyl transferase subunit beta: DKZ56_11955; acetyl-CoA carboxylase biotin carboxyl carrier protein: DKZ56_09035, accB (DKZ56_09525).
Acetyl-CoA => alpha-Isopropylmalate. alpha-Isopropylmalate + CoA <=> Acetyl-CoA + 3-Methyl-2-oxobutanoic acid + H2O (R01213, EC 2.3.3.13). Catalysed by 2-isopropylmalate synthase: DKZ56_10165.
(R)-Lactate => Pyruvate. (R)-Lactate + 2 Ferricytochrome c <=> Pyruvate + 2 Ferrocytochrome c + 2 H+ (R00197, EC 1.1.2.4). Catalysed by D-lactate dehydrogenase (cytochrome): DKZ56_09355.
Oxaloacetate <=> Phosphoenolpyruvate. ATP + Oxaloacetate <=> ADP + Phosphoenolpyruvate + CO2 (R00341, EC 4.1.1.49). Catalysed by phosphoenolpyruvate carboxykinase (ATP): pckA (DKZ56_12345).
Phosphoenolpyruvate => Pyruvate. Nucleoside triphosphate + Pyruvate <=> NDP + Phosphoenolpyruvate (R02320, EC 2.7.1.40). Catalysed by pyruvate kinase: pyk.
(S)-Malate <=> Fumarate. (S)-Malate <=> Fumarate + H2O (R01082, EC 4.2.1.2). Catalysed by fumarate hydratase, class I: DKZ56_14860; fumarate hydratase, class II: fumC (DKZ56_01585).
(S)-Malate <=> Oxaloacetate. (S)-Malate + FAD <=> Oxaloacetate + FADH2 (R01257, EC 1.1.5.4). Catalysed by malate dehydrogenase (quinone): DKZ56_02700.
Acetaldehyde <=> Acetate. Acetaldehyde + NADP+ + H2O <=> Acetate + NADPH + H+ (R00711, EC 1.2.1.-). Catalysed by aldehyde dehydrogenase: DKZ56_02790.
Ethanol <=> Acetaldehyde. Ethanol + NAD+ <=> Acetaldehyde + NADH + H+ (R00754, EC 1.1.1.1). Catalysed by alcohol dehydrogenase, propanol-preferring: adhP (DKZ56_14430).
(R)-S-Lactoylglutathione => (R)-Lactate. (R)-S-Lactoylglutathione + H2O <=> Glutathione + (R)-Lactate (R01736, EC 3.1.2.6). Catalysed by hydroxyacylglutathione hydrolase: DKZ56_09270.
Methylglyoxal <=> (S)-Lactaldehyde. (S)-Lactaldehyde + NADP+ <=> Methylglyoxal + NADPH + H+ (R02260, EC 1.1.1.283). Catalysed by methylglyoxal/glyoxal reductase: DKZ56_13985.

Other genes on the map:
DKZ56_05795: FAA hydrolase family protein [K29029; EC 5.3.2.2]

Modules complete in this genome:
Pyruvate oxidation, pyruvate => acetyl-CoA (M00307)
